L-homocysteine biosynthesis in Geodermatophilus obscurus

Class: Amino-acid biosynthesis. Proteins placed by automatic annotation (unreviewed entries).

Sub-pathway: L-homocysteine from S-adenosyl-L-homocysteine
Step 1 of 1: adenosylhomocysteinase (EC 3.13.2.1). Genes: ahcY (SAMN05660359_03222, A0A1I5GVZ9)
  S-adenosyl-L-homocysteine + H2O = L-homocysteine + adenosine [RHEA:21708]
